Organism: Spirodela polyrhiza
Source: MapMan bin assignment (PLAZA 5.0)

Subgroup 1 (6):
Spipo15G0037300, Spipo28G0018300, Spipo21G0033700, Spipo21G0022400, Spipo14G0033200, Spipo12G0053200

Subgroup 2 (13):
Spipo24G0030800, Spipo15G0024000, Spipo0G0080700, Spipo19G0036500, Spipo4G0094400, Spipo23G0037400, Spipo3G0113500, Spipo2G0120900, Spipo8G0068000, Spipo9G0045800, Spipo5G0025300, Spipo8G0068100, Spipo19G0032500

Subgroup 3 (5):
Spipo5G0009500 Spipo7G0021100 Spipo17G0015200 Spipo13G0035600 Spipo2G0083800

Subgroup 4 (8):
Spipo13G0034400, Spipo16G0008800, Spipo2G0066800, Spipo2G0075500, Spipo3G0002800, Spipo3G0099200, Spipo4G0109100, Spipo7G0038500

MapMan bin: Protein modification > phosphorylation > STE protein kinase superfamily
Identifier: 18.4.2
Parent bin: Protein modification > phosphorylation
Child terms with annotated genes: Protein modification > phosphorylation > STE protein kinase superfamily > protein kinase (MAPKK) (6); Protein modification > phosphorylation > STE protein kinase superfamily > protein kinase (MAP3K-MEKK) (13); Protein modification > phosphorylation > STE protein kinase superfamily > protein kinase (MAP4K) (5); Protein modification > phosphorylation > STE protein kinase superfamily > protein kinase (MAP3K-WNK) (8)
